UDP-N-acetyl-alpha-D-glucosamine biosynthesis in Hesseltinella vesiculosa

Class: Nucleotide-sugar biosynthesis. Proteins placed by automatic annotation (unreviewed entries).

Sub-pathway: N-acetyl-alpha-D-glucosamine 1-phosphate from alpha-D-glucosamine 6-phosphate (route I)
Step 1 of 2: glucosamine-phosphate N-acetyltransferase (EC 2.3.1.4). Genes: DM01DRAFT_1322786 (A0A1X2GG78), DM01DRAFT_1383395 (A0A1X2GHM3), DM01DRAFT_1303153 (A0A1X2GN39)
  D-glucosamine 6-phosphate + acetyl-CoA = N-acetyl-D-glucosamine 6-phosphate + CoA + H(+) [RHEA:10292]
Step 2 of 2: phosphoacetylglucosamine mutase (EC 5.4.2.3). Genes: DM01DRAFT_1322616 (A0A1X2GH87)
  N-acetyl-alpha-D-glucosamine 1-phosphate = N-acetyl-D-glucosamine 6-phosphate [RHEA:23804]

Sub-pathway: alpha-D-glucosamine 6-phosphate from D-fructose 6-phosphate
Step 1 of 1: glutamine--fructose-6-phosphate transaminase (isomerizing) (EC 2.6.1.16). Genes: DM01DRAFT_1331533 (A0A1X2GVK3)
  D-fructose 6-phosphate + L-glutamine = D-glucosamine 6-phosphate + L-glutamate [RHEA:13237]
